Tryptophan metabolism in Bacillus simplex ERR2221243
Subsystem of AGORA2 Bacillus simplex ERR2221243, a genome-scale metabolic model of Bacillus simplex ERR2221243, version 2.01. It holds 15 reactions and 27 genes.

- 2 Acetyl-CoA <-> Acetoacetyl-CoA + CoA in the cytosol. Acetyl Coenzyme A C-Acetyltransferase (EC 2.3.1.9), encoded by ERR2221243.contigs.RAST.CDS.5181 or (ERR2221243.contigs.RAST.CDS.3070 or ERR2221243.contigs.RAST.CDS.2028 or ERR2221243.contigs.RAST.CDS.1972 or ERR2221243.contigs.RAST.CDS.3088 or ERR2221243.contigs.RAST.CDS.479 or ERR2221243.contigs.RAST.CDS.6239 or ERR2221243.contigs.RAST.CDS.280 or ERR2221243.contigs.RAST.CDS.3760 or ERR2221243.contigs.RAST.CDS.481 or ERR2221243.contigs.RAST.CDS.4255) or (ERR2221243.contigs.RAST.CDS.4255 or ERR2221243.contigs.RAST.CDS.481 or ERR2221243.contigs.RAST.CDS.3760 or ERR2221243.contigs.RAST.CDS.280 or ERR2221243.contigs.RAST.CDS.6239 or ERR2221243.contigs.RAST.CDS.479 or ERR2221243.contigs.RAST.CDS.3088 or ERR2221243.contigs.RAST.CDS.1972 or ERR2221243.contigs.RAST.CDS.3070 or ERR2221243.contigs.RAST.CDS.2028).
- chorismate + L-glutamine -> anthranilate + L-glutamate + H+ + Pyruvate in the cytosol. anthranilate synthase (EC 4.1.3.27), encoded by ERR2221243.contigs.RAST.CDS.2669 and ERR2221243.contigs.RAST.CDS.2668.
- anthranilate + 5-Phospho-alpha-D-ribose 1-diphosphate -> Diphosphate + N-(5-Phospho-D-ribosyl)anthranilate in the cytosol. anthranilate phosphoribosyltransferase (EC 2.4.2.18), encoded by ERR2221243.contigs.RAST.CDS.2667.
- N-(5-Phospho-D-ribosyl)anthranilate <-> 1-(2-Carboxyphenylamino)-1-deoxy-D-ribulose 5-phosphate in the cytosol. phosphoribosylanthranilate isomerase (EC 5.3.1.24), encoded by ERR2221243.contigs.RAST.CDS.2665.
- 1-(2-Carboxyphenylamino)-1-deoxy-D-ribulose 5-phosphate + H+ -> C-(3-Indolyl)-glycerol 3-phosphate + CO2 + H2O in the cytosol. indole-3-glycerol-phosphate synthase (EC 4.1.1.48), encoded by ERR2221243.contigs.RAST.CDS.2666.
- C-(3-Indolyl)-glycerol 3-phosphate + L-serine -> Glyceraldehyde 3-phosphate + H2O + L-tryptophan in the cytosol. tryptophan synthase (indoleglycerol phosphate) (EC 4.2.1.20), encoded by ERR2221243.contigs.RAST.CDS.2663 and (ERR2221243.contigs.RAST.CDS.2664 or ERR2221243.contigs.RAST.CDS.2203).
- C-(3-Indolyl)-glycerol 3-phosphate <-> Glyceraldehyde 3-phosphate + Indole in the cytosol. (1S,2R)-1-C-(indol-3-yl)glycerol 3-phosphate (EC 4.2.1.20), encoded by (ERR2221243.contigs.RAST.CDS.2203 or ERR2221243.contigs.RAST.CDS.2664) and ERR2221243.contigs.RAST.CDS.2663.
- Indole + L-serine -> H2O + L-tryptophan in the cytosol. tryptophan synthase (indole) (EC 4.2.1.122, 4.2.1.20), encoded by (ERR2221243.contigs.RAST.CDS.2203 or ERR2221243.contigs.RAST.CDS.2664) and ERR2221243.contigs.RAST.CDS.2663.
- O2 + L-tryptophan -> CO2 + H2O + Indole-3-acetamide in the cytosol. Tryptophan 2-monooxygenase (EC 1.13.12.3), encoded by ERR2221243.contigs.RAST.CDS.5950.
- O2 + L-tryptophan -> N-formyl-L-kynurenine in the cytosol. L-Tryptophan:Oxygen 2, 3-Oxidoreductase (Decyclizing) (EC 1.13.11.11, 1.13.11.52), encoded by ERR2221243.contigs.RAST.CDS.3141 or ERR2221243.contigs.RAST.CDS.2837.
- N-formyl-L-kynurenine + H2O -> L-kynurenine + Formate + H+ in the cytosol. N-Formyl-L-Kynurenine Amidohydrolase (EC 3.5.1.9), encoded by ERR2221243.contigs.RAST.CDS.3140.
- chorismate + Ammonium -> anthranilate + H2O + H+ + Pyruvate in the cytosol. anthranilate synthase 2 (EC 4.1.3.27), encoded by ERR2221243.contigs.RAST.CDS.2668 and ERR2221243.contigs.RAST.CDS.2669.
- H2O + 3-hydroxy-L-kynurenine -> 3-hydroxyanthranilate + L-alanine in the cytosol. 3-Hydroxy-L-Kynurenine Hydrolase (EC 3.7.1.3), encoded by ERR2221243.contigs.RAST.CDS.3143 or ERR2221243.contigs.RAST.CDS.2839.
- 3-hydroxyanthranilate + O2 -> cis,cis-2-amino-3-(3-oxoprop-1-enyl)but-2-enedioate + H+ in the cytosol. 3-Hydroxyanthranilate 3, 4-Dioxygenase (EC 1.13.11.6), encoded by ERR2221243.contigs.RAST.CDS.4095 or ERR2221243.contigs.RAST.CDS.999.
- cis,cis-2-amino-3-(3-oxoprop-1-enyl)but-2-enedioate -> H2O + H+ + quinolinate(2-) in the cytosol. Quinolinate Synthase (Eukaryotic), encoded by ERR2221243.contigs.RAST.CDS.999 or ERR2221243.contigs.RAST.CDS.4095.

Genes: ERR2221243.contigs.RAST.CDS.4095, ERR2221243.contigs.RAST.CDS.999, ERR2221243.contigs.RAST.CDS.5181, ERR2221243.contigs.RAST.CDS.3070, ERR2221243.contigs.RAST.CDS.2028, ERR2221243.contigs.RAST.CDS.1972, ERR2221243.contigs.RAST.CDS.3088, ERR2221243.contigs.RAST.CDS.479, ERR2221243.contigs.RAST.CDS.6239, ERR2221243.contigs.RAST.CDS.280, ERR2221243.contigs.RAST.CDS.3760, ERR2221243.contigs.RAST.CDS.481, ERR2221243.contigs.RAST.CDS.4255, ERR2221243.contigs.RAST.CDS.2667, ERR2221243.contigs.RAST.CDS.2669, ERR2221243.contigs.RAST.CDS.2668, ERR2221243.contigs.RAST.CDS.3140, ERR2221243.contigs.RAST.CDS.3143, ERR2221243.contigs.RAST.CDS.2839, ERR2221243.contigs.RAST.CDS.2666, ERR2221243.contigs.RAST.CDS.5950, ERR2221243.contigs.RAST.CDS.2665, ERR2221243.contigs.RAST.CDS.3141, ERR2221243.contigs.RAST.CDS.2837, ERR2221243.contigs.RAST.CDS.2663, ERR2221243.contigs.RAST.CDS.2664, ERR2221243.contigs.RAST.CDS.2203